Organism: Roseovarius aestuarii. Proteins placed by automatic annotation (unreviewed entries).

Sub-pathway: D-glyceraldehyde 3-phosphate and glycerone phosphate from D-glucose
Step 2 of 4: glucose-6-phosphate isomerase (EC 5.3.1.9). Genes: pgi (ROA7745_02004, A0A1X7BRD7)
  alpha-D-glucose 6-phosphate = beta-D-fructose 6-phosphate [RHEA:11816]

Sub-pathway: D-glyceraldehyde 3-phosphate from glycerone phosphate
Step 1 of 1: triose-phosphate isomerase (EC 5.3.1.1). Genes: tpiA (ROA7745_00904, A0A1X7BNA2)
  D-glyceraldehyde 3-phosphate = dihydroxyacetone phosphate [RHEA:18585]

Sub-pathway: pyruvate from D-glyceraldehyde 3-phosphate
Step 2 of 5: phosphoglycerate kinase (EC 2.7.2.3). Genes: pgk (ROA7745_00769, A0A1X7BMY0)
  (2R)-3-phosphoglycerate + ATP = (2R)-3-phospho-glyceroyl phosphate + ADP [RHEA:14801]
Step 3 of 5: phosphoglycerate mutase (2,3-diphosphoglycerate-dependent) (EC 5.4.2.11); phosphoglycerate mutase (2,3-diphosphoglycerate-independent) (EC 5.4.2.12). Genes: gpmI (ROA7745_00015, A0A1X7BKN6)
  (2R)-2-phosphoglycerate = (2R)-3-phosphoglycerate [RHEA:15901]
Step 4 of 5: phosphopyruvate hydratase (EC 4.2.1.11). Genes: eno (ROA7745_02010, A0A1X7BRD5)
  (2R)-2-phosphoglycerate = phosphoenolpyruvate + H2O [RHEA:10164]
Step 5 of 5: pyruvate kinase (EC 2.7.1.40). Genes: ttuE (ROA7745_01248, A0A1X7BPA7)
  pyruvate + ATP = phosphoenolpyruvate + ADP + H(+) [RHEA:18157]

Not placed at a step:
Other members. Genes: fda (ROA7745_00766, A0A1X7BMU8)

Pathway: glycolysis (carbohydrate degradation) in Roseovarius aestuarii.
